methylmalonate semialdehyde dehydrogenase deficiency pathway
Sus scrofa, Rat Genome Database Pathway Ontology annotations

A rare autosomal recessive disorder resulting from alterations purine-pyrimidine and/or amino acid metabolic pathways.

Identifier: PW:0001809
Parent terms: is a inborn error of amino acid metabolism pathway; is a inborn error of purine-pyrimidine metabolism pathway
Evidence codes: ISO sequence orthology

Genes annotated directly: ISO from SMPDB (30):
ALDH2 ACADSB PCCA DBT BCAT1 PCCB BCKDHA ACAD8 AOX1 MMUT ECHS1 ABAT HIBADH HMGCL MCCC1 ACADM OXCT1 AUH ACADS DLD HMGCS2 MCCC2 IVD ALDH6A1 BCKDHB
ACAA2 ACAT1 MCEE HIBCH HSD17B10
